# Pantothenate and CoA biosynthesis - Isorropodon fossajaponicum endosymbiont
KEGG pathway ifo00770
Organism: Isorropodon fossajaponicum endosymbiont (Prokaryotes > Bacteria > other Gammaproteobacteria > unclassified Gammaproteobacteria)
Projected from a reference pathway through KEGG orthologs, so not all of it need apply to this organism.
Class: Metabolism > Metabolism of cofactors and vitamins

## Coenzyme A biosynthesis, pantothenate => CoA (module M00120, complete in this genome)
1. Pantothenate => D-4'-Phosphopantothenate. ATP + Pantothenate <=> ADP + D-4'-Phosphopantothenate (R03018, EC 2.7.1.33). Catalysed by type III pantothenate kinase: coaX (CVFO_1218).
2. D-4'-Phosphopantothenate => (R)-4'-Phosphopantothenoyl-L-cysteine. CTP + D-4'-Phosphopantothenate + L-Cysteine <=> CMP + Diphosphate + (R)-4'-Phosphopantothenoyl-L-cysteine (R04231, EC 6.3.2.5). Catalysed by phosphopantothenoylcysteine decarboxylase / phosphopantothenate---cysteine ligase: coaB (CVFO_0135).
3. (R)-4'-Phosphopantothenoyl-L-cysteine => Pantetheine 4'-phosphate. (R)-4'-Phosphopantothenoyl-L-cysteine <=> Pantetheine 4'-phosphate + CO2 (R03269, EC 4.1.1.36). Catalysed by phosphopantothenoylcysteine decarboxylase / phosphopantothenate---cysteine ligase: coaB.
4. Pantetheine 4'-phosphate <=> Dephospho-CoA. ATP + Pantetheine 4'-phosphate <=> Diphosphate + Dephospho-CoA (R03035, EC 2.7.7.3). Catalysed by pantetheine-phosphate adenylyltransferase: kdtB (CVFO_1201).
5. Dephospho-CoA => CoA. ATP + Dephospho-CoA <=> ADP + CoA (R00130, EC 2.7.1.24). Catalysed by dephospho-CoA kinase: coaE (CVFO_0030).

## Pantothenate biosynthesis, valine/L-aspartate => pantothenate (module M00119, partly present)
1. L-Valine <=> 3-Methyl-2-oxobutanoic acid. L-Valine + 2-Oxoglutarate <=> 3-Methyl-2-oxobutanoic acid + L-Glutamate (R01214, EC 2.6.1.42). Catalysed by branched-chain amino acid aminotransferase: ilvE (CVFO_0296).
2. 3-Methyl-2-oxobutanoic acid => 2-Dehydropantoate. 5,10-Methylenetetrahydrofolate + 3-Methyl-2-oxobutanoic acid + H2O <=> Tetrahydrofolate + 2-Dehydropantoate (R01226, EC 2.1.2.11). Catalysed by 3-methyl-2-oxobutanoate hydroxymethyltransferase: panB (CVFO_0950).
3. 2-Dehydropantoate <=> (R)-Pantoate. Reaction R02472. No gene is listed for this step.
4. New starting compound: L-Aspartate => beta-Alanine. L-Aspartate <=> beta-Alanine + CO2 (R00489, EC 4.1.1.11). Catalysed by aspartate 1-decarboxylase: panD (CVFO_0537).
5. (R)-Pantoate + beta-Alanine => Pantothenate. ATP + (R)-Pantoate + beta-Alanine <=> AMP + Diphosphate + Pantothenate (R02473, EC 6.3.2.1). Catalysed by pantoate--beta-alanine ligase: panC (CVFO_0949).

## Further reactions
* CoA + Apo-[acyl-carrier protein] => Acyl-carrier protein + Adenosine 3',5'-bisphosphate. CoA + Apo-[acyl-carrier protein] <=> Adenosine 3',5'-bisphosphate + Acyl-carrier protein (R01625, EC 2.7.8.7). Catalysed by holo-[acyl-carrier protein] synthase: acpS (CVFO_0565).
* Pyruvate => (S)-2-Acetolactate. (S)-2-Acetolactate + CO2 <=> 2 Pyruvate (R00226, EC 2.2.1.6). Catalysed by acetolactate synthase I/II/III large subunit: ilvG (CVFO_0439), ilvB (CVFO_0477); acetolactate synthase I/III small subunit: ilvH (CVFO_0440).
* (S)-2-Acetolactate => (R)-2,3-Dihydroxy-3-methylbutanoate. (R)-2,3-Dihydroxy-3-methylbutanoate + NADP+ <=> (S)-2-Acetolactate + NADPH + H+ (R04439, EC 1.1.1.86). Catalysed by ketol-acid reductoisomerase: ilvC (CVFO_0441).
* (R)-2,3-Dihydroxy-3-methylbutanoate => 3-Methyl-2-oxobutanoic acid. (R)-2,3-Dihydroxy-3-methylbutanoate <=> 3-Methyl-2-oxobutanoic acid + H2O (R04441, EC 4.2.1.9). Catalysed by dihydroxy-acid dehydratase: ilvD (CVFO_0861).
* Pantetheine => Pantetheine 4'-phosphate. ATP + Pantetheine <=> ADP + Pantetheine 4'-phosphate (R02971, EC 2.7.1.33). Catalysed by type III pantothenate kinase: coaX.
* N-((R)-Pantothenoyl)-L-cysteine => (R)-4'-Phosphopantothenoyl-L-cysteine. ATP + N-((R)-Pantothenoyl)-L-cysteine <=> ADP + (R)-4'-Phosphopantothenoyl-L-cysteine (R04391, EC 2.7.1.33). Catalysed by type III pantothenate kinase: coaX.

## Modules complete in this genome
* Valine/isoleucine biosynthesis, pyruvate => valine / 2-oxobutanoate => isoleucine (M00019)
* Coenzyme A biosynthesis, pantothenate => CoA (M00120)
